A KEGG organism pathway
Organism: Lelliottia sp. WB101 (Prokaryotes > Bacteria > Enterobacteria > Lelliottia)
The steps and any description are KEGG's general ones. This genome's genes are matched to them by orthology.

Reaction sequence 1
1. 3-Phospho-D-glycerate => 3-Phosphonooxypyruvate. 3-Phospho-D-glycerate + NAD+ <=> 3-Phosphonooxypyruvate + NADH + H+ (R01513, EC 1.1.1.95). Catalysed by D-3-phosphoglycerate dehydrogenase / 2-oxoglutarate reductase: DAI21_08835.
2. 3-Phosphonooxypyruvate => O-Phospho-L-serine. O-Phospho-L-serine + 2-Oxoglutarate <=> 3-Phosphonooxypyruvate + L-Glutamate (R04173, EC 2.6.1.52). Catalysed by phosphoserine aminotransferase: DAI21_19200.
3. O-Phospho-L-serine => L-Serine. O-Phospho-L-serine + H2O <=> L-Serine + Orthophosphate (R00582, EC 3.1.3.3). Catalysed by phosphoserine phosphatase: serB (DAI21_01225).

Reaction sequence 2 (genes listed for only part of it)
1. Formaldehyde => Glycerone. Reaction R01440. No gene is listed for this step.
2. Glycerone => Glycerone phosphate. Reaction R01011. No gene is listed for this step.
3. Glycerone phosphate <=> D-Fructose 1,6-bisphosphate. D-Fructose 1,6-bisphosphate <=> Glycerone phosphate + D-Glyceraldehyde 3-phosphate (R01068, EC 4.1.2.13). Catalysed by fructose-bisphosphate aldolase, class II: DAI21_02570, DAI21_08800; fructose-bisphosphate aldolase, class I: DAI21_12585.
4. D-Fructose 1,6-bisphosphate => D-Fructose 6-phosphate. D-Fructose 1,6-bisphosphate + H2O <=> D-Fructose 6-phosphate + Orthophosphate (R00762, EC 3.1.3.11). Catalysed by fructose-1,6-bisphosphatase II: glpX (DAI21_04890); fructose-1,6-bisphosphatase I: DAI21_01880.

Further reactions
  Glycine => L-Serine. 5,10-Methylenetetrahydrofolate + Glycine + H2O <=> Tetrahydrofolate + L-Serine (R00945, EC 2.1.2.1). Catalysed by glycine hydroxymethyltransferase: DAI21_10915.
  2-Phospho-D-glycerate <=> Phosphoenolpyruvate. 2-Phospho-D-glycerate <=> Phosphoenolpyruvate + H2O (R00658, EC 4.2.1.11). Catalysed by enolase 1/2/3: DAI21_09395.
  Phosphoenolpyruvate => Oxaloacetate. Orthophosphate + Oxaloacetate <=> H2O + Phosphoenolpyruvate + CO2 (R00345, EC 4.1.1.31). Catalysed by phosphoenolpyruvate carboxylase: DAI21_05030.
  Oxaloacetate => (S)-Malate. (S)-Malate + NAD+ <=> Oxaloacetate + NADH + H+ (R00342, EC 1.1.1.37). Catalysed by malate dehydrogenase: DAI21_07020.
  Acetate <=> Acetyl phosphate. ATP + Acetate <=> ADP + Acetyl phosphate (R00315, EC 2.7.2.1). Catalysed by acetate kinase: DAI21_11875.
  Acetyl phosphate <=> Acetyl-CoA. Acetyl-CoA + Orthophosphate <=> CoA + Acetyl phosphate (R00230, EC 2.3.1.8). Catalysed by phosphate acetyltransferase: DAI21_11870.
  Acetate <=> Acetyl-CoA. ATP + Acetate + CoA <=> AMP + Diphosphate + Acetyl-CoA (R00235, EC 6.2.1.1). Catalysed by acetyl-CoA synthetase: acs (DAI21_02605).
  (2R)-3-Sulfolactate => 3-Sulfopyruvate. (2R)-3-Sulfolactate + NAD+ <=> 3-Sulfopyruvate + NADH + H+ (R07136, EC 1.1.1.37). Catalysed by malate dehydrogenase: DAI21_07020.
  D-Fructose 6-phosphate => D-Fructose 1,6-bisphosphate. ATP + D-Fructose 6-phosphate <=> ADP + D-Fructose 1,6-bisphosphate (R00756, EC 2.7.1.11). Catalysed by 6-phosphofructokinase 1: pfkA (DAI21_04850); 6-phosphofructokinase 2: DAI21_17630.
  L-Serine => 5,10-Methylenetetrahydromethanopterin. L-Serine + 5,6,7,8-Tetrahydromethanopterin <=> 5,10-Methylenetetrahydromethanopterin + Glycine + H2O (R09099, EC 2.1.2.1). Catalysed by glycine hydroxymethyltransferase: DAI21_10915.
  2-Phospho-D-glycerate <=> 3-Phospho-D-glycerate (R01518, EC 5.4.2.11, 5.4.2.12). Catalysed by 2,3-bisphosphoglycerate-dependent phosphoglycerate mutase: DAI21_20065; 2,3-bisphosphoglycerate-independent phosphoglycerate mutase: DAI21_03780; 2,3-bisphosphoglycerate-dependent phosphoglycerate mutase: DAI21_01180.
  Formate => CO2. Formate + NAD+ <=> H+ + CO2 + NADH (R00519, EC 1.17.1.9). Catalysed by formate dehydrogenase major subunit: fdnG (DAI21_04715); formate dehydrogenase iron-sulfur subunit: fdxH (DAI21_04710); formate dehydrogenase subunit gamma: DAI21_04705.
  CO2 => Formate. CO2 + Hydrogen <=> Formate (R12754, EC 1.17.98.5). Catalysed by formate dehydrogenase (hydrogenase) / hydrogen-dependent carbon dioxide reductase: DAI21_02585, DAI21_17130.
  Pyruvate => Phosphoenolpyruvate. ATP + Pyruvate + H2O <=> AMP + Phosphoenolpyruvate + Orthophosphate (R00199, EC 2.7.9.2). Catalysed by pyruvate, water dikinase: DAI21_17170.
  S-(Hydroxymethyl)glutathione => S-Formylglutathione. S-(Hydroxymethyl)glutathione + NAD+ <=> S-Formylglutathione + NADH + H+ (R06983, EC 1.1.1.284). Catalysed by S-(hydroxymethyl)glutathione dehydrogenase / alcohol dehydrogenase: DAI21_16005.
  S-Formylglutathione => Formate. S-Formylglutathione + H2O <=> Formate + Glutathione (R00527, EC 3.1.2.12). Catalysed by S-formylglutathione hydrolase: fghA (DAI21_12325).

Compounds on the reference map, across all species
CO2; Pyruvate; Acetyl-CoA; Acetate; Oxaloacetate; Glycine; Glyoxylate; Formate; L-Serine; Formaldehyde; Phosphoenolpyruvate; L-Tyrosine; D-Fructose 6-phosphate; Tetrahydrofolate; Glycerone phosphate; D-Glyceraldehyde 3-phosphate; Methanol; 5,10-Methylenetetrahydrofolate; (S)-Malate; Hydroxypyruvate; Glycerone; 3-Phospho-D-glycerate; D-Ribulose 5-phosphate; Methylamine; Acetyl phosphate; D-Xylulose 5-phosphate; CO; D-Glycerate; 2-Oxoadipate; D-Fructose 1,6-bisphosphate; Tyramine; Dimethylamine; Trimethylamine; Sulfoacetaldehyde; 2-Phospho-D-glycerate; Methanofuran; Coenzyme F420; Formylmethanofuran; O-Phospho-L-serine; S-Formylglutathione; N-Methyl-L-glutamate; Reduced coenzyme F420; Trimethylamine N-oxide; 5,6,7,8-Tetrahydromethanopterin; 5-Formyl-5,6,7,8-tetrahydromethanopterin; Methane; 3-Phosphonooxypyruvate; Coenzyme M; 2-(Methylthio)ethanesulfonate; 5,10-Methenyltetrahydromethanopterin; L-Malyl-CoA; 5,10-Methylenetetrahydromethanopterin; 5-Methyl-5,6,7,8-tetrahydromethanopterin; Coenzyme B; 5-Amino-6-(1-D-ribitylamino)uracil; Coenzyme M 7-mercaptoheptanoylthreonine-phosphate heterodisulfide; 3-Sulfopyruvate; D-arabino-Hex-3-ulose 6-phosphate; (2R)-O-Phospho-3-sulfolactate; (2R)-3-Sulfolactate; S-(Hydroxymethyl)glutathione; (R)-(Homo)2-citrate; 2-Oxopimelate; 2-Oxosuberate; 7-Oxoheptanoic acid; 7-Mercaptoheptanoic acid; 7-Mercaptoheptanoylthreonine; (-)-threo-Iso(homo)2-citrate; (R)-(Homo)3-citrate; (-)-threo-Iso(homo)3-citrate; 5-Methyl-H4SPT; Tetrahydrosarcinapterin; Coenzyme F420-3; Coenzyme F420-1; Coenzyme F420-0; 7,8-Didemethyl-8-hydroxy-5-deazariboflavin; (2S)-Lactyl-2-diphospho-5'-guanosine; (2S)-2-Phospholactate; cis-(Homo)2-aconitate; cis-(Homo)3-aconitate; gamma-Glutamyltyramine; (5-Formylfuran-3-yl)methyl phosphate; [5-(Aminomethyl)furan-3-yl]methyl phosphate; [5-(Aminomethyl)furan-3-yl]methyl diphosphate; (4-{4-[2-(gamma-L-Glutamylamino)ethyl]phenoxymethyl}furan-2-yl)methanamine; 5-Amino-5-(4-hydroxybenzyl)-6-(D-ribitylimino)-5,6-dihydrouracil; Dehydro coenzyme F420-0; Enolpyruvoyl-2-diphospho-5'-guanosine

The pathway described above: Methane metabolism - Lelliottia sp. WB101
KEGG pathway lew00680
Class: Metabolism > Energy metabolism

Methane is metabolized principally by methanotrophs and methanogens in the global carbon cycle. Methanotrophs consume methane as the only source of carbon, while methanogens produce methane as a metabolic byproduct. Methylotrophs, which are microorganisms that can obtain energy for growth by oxidizing one-carbon compounds, such as methanol and methane, are situated between methanotrophs and methanogens. Methanogens can obtain energy for growth by converting a limited number of substrates to methane under anaerobic conditions. Three types of methanogenic pathways are known: CO2 to methane, methanol to methane, and acetate to methane. Methanogens use 2-mercaptoethanesulfonate (CoM; coenzyme M) as the terminal methyl carrier in methanogenesis and have four enzymes for CoM biosynthesis. Coenzyme B-Coenzyme M heterodisulfide reductase (Hdr), requiring for the final reaction steps of methanogenic pathway, is divided into two types: cytoplasmic HdrABC in most methanogens and membrane-bound HdrED in Methanosarcina species. In methanotrophs and methyltrophs methane is oxidized to form formaldehyde, which is at the diverging point for further oxidation to CO2 for energy source and assimilation for biosynthesis. There are three pathways that convert formaldehyde to C2 or C3 compounds: serine pathway, ribulose monophosphate pathway, and xylulose monophosphate pathway. The first two pathways are found in prokaryotes and the third is found in yeast. As a special case of methylotrophs, various amines can be used as carbon sources in trimethylamine metabolism.

Modules complete in this genome
  Serine biosynthesis, glycerate-3P => serine (M00020)

Related pathways
  Glycolysis / Gluconeogenesis; Pentose phosphate pathway; Glycine, serine and threonine metabolism; Lysine biosynthesis; Glyoxylate and dicarboxylate metabolism; Other carbon fixation pathways; Riboflavin metabolism; Folate biosynthesis; Nitrogen metabolism; Sulfur metabolism
